Clusters of the STRING functional association network
Organism: Leptospira santarosai serovar Shermani str. LT 821

Mixed, incl. Beta-lactamase, and Serine aminopeptidase, S33: LSS_RS13550, LSS_RS13545, LSS_06709, LSS_RS13530, LSS_RS13525
Mixed, incl. DNA-binding HTH domain, TetR-type, conserved site, and Ketone catabolic process: LSS_RS14705, LSS_RS14710, LSS_RS14820, LSS_RS06410, LSS_RS21305, LSS_21555
Mixed, incl. Nucleoplasm, and Von Willebrand factor, type A: LSS_05041, LSS_RS01200, LSS_05056, LSS_RS01210, LSS_RS15475, LSS_22940
Mixed, incl. Isoprene biosynthesis, and Diaminopimelate biosynthesis: coaE, ispD, ispH, ispF, LSS_RS08260, LSS_RS04555, dapA, dapB, dacA, LSS_RS04575, acpS, LSS_RS04585, LSS_RS04590, LSS_RS04595, tsf, pyrH, frr, LSS_RS04620, LSS_RS04625, dxr, LSS_RS04635, dxs, ispG, ispE
Mostly uncharacterized, incl. Kelch, and Transposition: LSS_RS09735, LSS_RS09740, LSS_RS22370, LSS_RS09750, LSS_09638, LSS_09643, queG, LSS_RS09760, LSS_RS08285, LSS_RS08290, LSS_RS08295, LSS_RS08300, LSS_RS08305, LSS_RS08310, LSS_RS08315, LSS_RS09730
Mixed, incl. Kelch: LSS_RS09735, LSS_RS09740, LSS_RS22370, LSS_RS09750, LSS_09638
Mixed, incl. Fibronectin type 3 domain, and Tetratricopeptide-like helical domain superfamily: LSS_RS08285, LSS_RS08290, LSS_RS08295, LSS_RS08300, LSS_RS08305
Mixed, incl. Diaminopimelate biosynthesis, and Cyclic purine nucleotide metabolic process: dapA, dapB, dacA, LSS_RS04575, LSS_RS04585, LSS_RS04590, LSS_RS04595, tsf, pyrH, frr, LSS_RS04620, LSS_RS04625, LSS_RS04635
Mostly uncharacterized, incl. Short-chain dehydrogenase/reductase SDR, and 2-hydroxy-palmitic acid dioxygenase Mpo1-like: LSS_00245, LSS_RS14515, LSS_RS14525, LSS_RS11025, LSS_RS11030, LSS_RS11035, LSS_RS11040, LSS_RS11045, LSS_RS16325, LSS_RS16315, LSS_RS16310, LSS_RS17820, LSS_RS17815, LSS_RS17810, LSS_RS17805, LSS_RS17800, LSS_RS10025, LSS_09963, LSS_RS16050, LSS_10383, LSS_RS08870, LSS_RS08950, LSS_RS02105, LSS_RS02110, LSS_RS11735, LSS_RS21750, LSS_13969, LSS_RS11725, LSS_18084, LSS_RS06165, LSS_RS06160, LSS_18099, LSS_RS06155, LSS_RS22315, LSS_RS06150, LSS_18119, LSS_20935, LSS_22250
Mostly uncharacterized, incl. Short-chain dehydrogenase/reductase SDR, and 2-hydroxy-palmitic acid dioxygenase Mpo1-like: LSS_00245, LSS_RS14515, LSS_RS14525, LSS_RS11025, LSS_RS11030, LSS_RS11035, LSS_RS11040, LSS_RS11045, LSS_RS16325, LSS_RS16315, LSS_RS16310, LSS_RS17820, LSS_RS17815, LSS_RS17810, LSS_RS17805, LSS_RS17800, LSS_RS10025, LSS_09963, LSS_RS16050, LSS_10383, LSS_RS08870, LSS_RS08950, LSS_RS02105, LSS_RS02110, LSS_RS11735, LSS_RS21750, LSS_13969, LSS_RS11725, LSS_RS06160, LSS_20935, LSS_22250
Mostly uncharacterized, incl. Short-chain dehydrogenase/reductase SDR, and 2-hydroxy-palmitic acid dioxygenase Mpo1-like: LSS_00245, LSS_RS14515, LSS_RS14525, LSS_RS11025, LSS_RS11030, LSS_RS11035, LSS_RS11040, LSS_RS11045, LSS_RS16325, LSS_RS16315, LSS_RS16310, LSS_RS17820, LSS_RS17815, LSS_RS17810, LSS_RS17805, LSS_RS17800, LSS_RS16050, LSS_10383, LSS_RS08870, LSS_RS08950, LSS_RS11735, LSS_RS21750, LSS_13969, LSS_RS11725, LSS_RS06160, LSS_22250
Mixed, incl. 2-hydroxy-palmitic acid dioxygenase Mpo1-like, and Short-chain dehydrogenase/reductase, conserved site: LSS_RS16325, LSS_RS16315, LSS_RS16310, LSS_RS17820, LSS_RS17815, LSS_RS17810, LSS_RS17805, LSS_RS17800, LSS_RS16050, LSS_10383, LSS_RS08870, LSS_RS08950, LSS_RS11735, LSS_RS21750, LSS_13969, LSS_RS11725, LSS_RS06160
Mixed, incl. 2-hydroxy-palmitic acid dioxygenase Mpo1-like, and Fatty acid hydroxylase: LSS_RS16325, LSS_RS16315, LSS_RS16310, LSS_RS16050, LSS_10383, LSS_RS08870, LSS_RS08950, LSS_RS11735, LSS_RS21750, LSS_13969, LSS_RS11725, LSS_RS06160
2-hydroxy-palmitic acid dioxygenase Mpo1-like, and Endonuclease: LSS_RS16050, LSS_10383, LSS_RS08870, LSS_RS08950, LSS_RS06160
Mixed, incl. Uridylate kinase activity, and Glycerolipid biosynthetic process: tsf, pyrH, frr, LSS_RS04620, LSS_RS04625, LSS_RS04635
Mixed, incl. Peptidase M4/M1, CTD superfamily, and Enoyl-(Acyl carrier protein) reductase: LSS_RS17820, LSS_RS17815, LSS_RS17810, LSS_RS17805, LSS_RS17800
Mixed, incl. Fatty acid hydroxylase, and KR domain: LSS_RS11025, LSS_RS11030, LSS_RS11035, LSS_RS11040, LSS_RS11045, LSS_22250
Mixed, incl. Hedgehog signalling/DD-peptidase zinc-binding domain superfamily, and Tryptophan synthase beta chain-like, PALP domain superfamily: LSS_RS10025, LSS_09963, LSS_RS02105, LSS_RS02110, LSS_20935
Mixed, incl. Nucleus: LSS_18099, LSS_RS06155, LSS_RS22315, LSS_RS06150, LSS_18119
Mixed, incl. Amide transport, and MetI-like superfamily: LSS_RS14625, LSS_RS14630, LSS_RS14645, LSS_RS14650, LSS_00400, LSS_RS15190, LSS_RS00610, LSS_RS00620, dppD, LSS_RS00630, LSS_RS00635, LSS_RS00640, LSS_RS00645, LSS_RS04015, LSS_RS04020, LSS_RS07450, LSS_RS12275, LSS_RS12270, LSS_17175, LSS_RS14050, LSS_RS22115
Mixed, incl. Amide transport, and MetI-like superfamily: LSS_RS14650, LSS_RS15190, LSS_RS00610, LSS_RS00620, dppD, LSS_RS00630, LSS_RS00635, LSS_RS00645, LSS_RS04015, LSS_RS04020, LSS_RS07450, LSS_RS12275, LSS_RS12270, LSS_17175, LSS_RS14050, LSS_RS22115
Amide transport, and MetI-like superfamily: LSS_RS14650, LSS_RS15190, LSS_RS00620, dppD, LSS_RS00630, LSS_RS00635, LSS_RS04015, LSS_RS04020, LSS_RS07450, LSS_RS14050
Amide transport, and MetI-like superfamily: LSS_RS15190, LSS_RS00620, LSS_RS04015, LSS_RS04020, LSS_RS07450
Mixed, incl. Membrane component of ABC transporter, predicted, and Carotenoid metabolic process: LSS_RS14625, LSS_RS14630, LSS_RS14645, LSS_00400, LSS_RS00640
Mostly uncharacterized, incl. Di-haem cytochrome c peroxidase, and Fatty acid desaturase: LSS_RS14605, LSS_RS14610, LSS_RS14615, LSS_RS14620, LSS_RS14760, LSS_RS14770, LSS_00775, LSS_RS15010, LSS_RS15300, LSS_01129, LSS_RS05210, LSS_RS05205, LSS_RS05200, LSS_RS05195, LSS_RS05190, LSS_RS05185, lsa30, LSS_RS05175, LSS_RS04105, LSS_RS21265, LSS_RS04110, LSS_RS13610, LSS_RS00320, LSS_RS17100, LSS_RS17095, LSS_18314, LSS_RS17480, LSS_RS17475, LSS_22845, LSS_22870, LSS_22875
Mostly uncharacterized, incl. Fatty acid desaturase, and Porin domain superfamily: LSS_RS14760, LSS_RS14770, LSS_00775, LSS_RS15010, LSS_RS15300, LSS_01129, LSS_RS13610, LSS_RS00320, LSS_RS17100, LSS_RS17095, LSS_18314, LSS_RS17480, LSS_RS17475, LSS_22870, LSS_22875
Mixed, incl. Fatty acid desaturase, and Porin domain superfamily: LSS_00775, LSS_RS15010, LSS_RS00320, LSS_RS17480, LSS_RS17475, LSS_22870, LSS_22875
Diaminopimelate biosynthesis, and Cyclic purine nucleotide metabolic process: dapA, dapB, dacA, LSS_RS04575, LSS_RS04585, LSS_RS04590
Mixed, incl. Polyketide cyclase/dehydrase, and Di-haem cytochrome c peroxidase: LSS_RS15300, LSS_01129, LSS_RS13610, LSS_RS17100, LSS_RS17095, LSS_18314
Mixed, incl. Di-haem cytochrome c peroxidase, and Glycosyltransferase like family 2: LSS_RS14605, LSS_RS14610, LSS_RS14615, LSS_RS14620, LSS_RS05210, LSS_RS05205, LSS_RS05200, LSS_RS05195, LSS_RS05190, LSS_RS05185, lsa30, LSS_RS05175, LSS_22845
Mixed, incl. Di-haem cytochrome c peroxidase, and Glycosyltransferase like family 2: LSS_RS05210, LSS_RS05205, LSS_RS05200, LSS_RS05195, LSS_RS05190, LSS_RS05185, lsa30, LSS_RS05175
Mixed, incl. Di-haem cytochrome c peroxidase, and Toxin-antitoxin system, RelE/ParE toxin domain superfamily: LSS_RS14605, LSS_RS14610, LSS_RS14615, LSS_RS14620, LSS_22845
Mixed, incl. STAS domain, and Kinase activity: LSS_RS10035, LSS_RS10040, LSS_RS10045, LSS_RS10050, LSS_RS10055
Mixed, incl. Calcineurin-like phosphoesterase, and MORN repeat: LSS_RS04115, LSS_05528, LSS_RS04120, LSS_11250, LSS_RS15560, LSS_RS15565, LSS_RS15570
Mixed, incl. Serine dehydrogenase proteinase, and Protein export membrane protein: LSS_RS02540, LSS_03449, LSS_03454, sppA, LSS_RS02550
Mixed, incl. Endodeoxyribonuclease activity, and Toxin-antitoxin complex: LSS_RS14460, LSS_00180, LSS_RS14560, LSS_01287, LSS_RS05765, LSS_01297, hpf, LSS_RS05755, LSS_RS12110, LSS_RS12115, LSS_16236, LSS_RS21380, LSS_RS12120, LSS_RS12125, LSS_RS12130, LSS_RS21015, LSS_RS02400, LSS_RS06635
Mixed, incl. Ferric iron binding, and Adaptor protein ClpS, core: LSS_RS14460, LSS_00180, LSS_RS14560, LSS_01297, hpf, LSS_RS05755, LSS_RS06635
Mixed, incl. Toxin-antitoxin complex: LSS_RS12110, LSS_RS12115, LSS_16236, LSS_RS21380, LSS_RS12120, LSS_RS12125, LSS_RS12130
Mixed, incl. AAA domain, and Integrase, catalytic domain: LSS_RS04900, LSS_RS04895, LSS_02267, lp30, LSS_RS04885, LSS_RS00595, LSS_04411, LSS_RS00605, LSS_RS17825, LSS_RS01655, LSS_RS01650, LSS_RS01645, LSS_RS01640, LSS_RS17295, LSS_RS17290, LSS_RS17285, LSS_RS17280, LSS_RS17190, LSS_RS17185, LSS_RS15965, LSS_10493, LSS_RS17125, LSS_RS17120, LSS_RS13140, LSS_15881, LSS_RS13145, LSS_RS12375, LSS_RS12365, LSS_RS07810, bcp, LSS_19735, LSS_19932, LSS_RS05950, LSS_RS06005, LSS_RS05905, LSS_RS05910, LSS_RS05915, LSS_20361, LSS_RS05930, LSS_RS17580, LSS_RS06030, LSS_RS04410, LSS_RS05935, LSS_RS05940, LSS_RS05945, LSS_RS06010, LSS_RS06015, LSS_RS06020, LSS_RS06025, LSS_21485, LSS_RS09680, LSS_22405, LSS_RS13795, LSS_23165
Mixed, incl. AAA domain, and ParB/Sulfiredoxin: LSS_RS01655, LSS_RS01650, LSS_RS01645, LSS_RS01640, LSS_RS17295, LSS_RS17290, LSS_RS17285, LSS_RS17280, LSS_RS17190, LSS_RS17185, LSS_RS17125, LSS_RS17120, LSS_RS12375, LSS_RS12365, LSS_19932, LSS_RS05950, LSS_RS17580, LSS_RS06030, LSS_RS05935, LSS_RS05940, LSS_RS05945, LSS_RS06010, LSS_RS06015, LSS_RS06020, LSS_RS06025, LSS_21485, LSS_22405, LSS_23165
